# Protein biosynthesis > ribosome biogenesis > rRNA biosynthesis > ITS1 rRNA removal > pre-rRNA cleavage factor (SLX9)

Organism: Panicum hallii
Source: MapMan bin assignment (PLAZA 5.0)

Genes assigned to this bin (1):
- Pahal.3G067800

Identifier: 17.1.1.8.2
Parent bin: Protein biosynthesis > ribosome biogenesis > rRNA biosynthesis > ITS1 rRNA removal
